Glycerophospholipid metabolism in Blautia liquoris

Class: Membrane lipid metabolism. Proteins placed by automatic annotation (unreviewed entries).

Member: glycerol-3-phosphate dehydrogenase [NAD(P)(+)] (EC 1.1.1.94); glycerol-3-phosphate dehydrogenase (NAD(+)) (EC 1.1.1.8). Genes: gpsA (INP51_05920, A0A7M2RKA5)
  sn-glycerol 3-phosphate + NAD(+) = dihydroxyacetone phosphate + NADH + H(+) [RHEA:11092]
  sn-glycerol 3-phosphate + NADP(+) = dihydroxyacetone phosphate + NADPH + H(+) [RHEA:11096]
